Hexose metabolism in Levilactobacillus suantsaii

Class: Carbohydrate metabolism. Proteins placed by automatic annotation (unreviewed entries).

Member: maltose epimerase (EC 5.1.3.21). Genes: DXH47_08185 (A0A4Q0VGK6)
  alpha-maltose = beta-maltose [RHEA:21228]
